# Mycolic acid biosynthesis - Gluconobacter thailandicus
KEGG pathway gti00074
Organism: Gluconobacter thailandicus (Prokaryotes > Bacteria > Alphaproteobacteria > Gluconobacter)
Projected from a reference pathway through KEGG orthologs, so not all of it need apply to this organism.
Class: Metabolism > Lipid metabolism

Reactions:
  Malonyl-CoA + Acyl-carrier protein => Malonyl-[acyl-carrier protein]. Malonyl-CoA + Acyl-carrier protein <=> CoA + Malonyl-[acyl-carrier protein] (R01626, EC 2.3.1.39). Catalysed by [acyl-carrier-protein] S-malonyltransferase: fabD (FXF46_10740).
  Apo-[acyl-carrier protein] => Acyl-carrier protein. CoA + Apo-[acyl-carrier protein] <=> Adenosine 3',5'-bisphosphate + Acyl-carrier protein (R01625, EC 2.7.8.7). Catalysed by holo-[acyl-carrier protein] synthase: FXF46_09205.

Other genes on the map:
  FXF46_10750: acyl carrier protein [K02078]
  FXF46_10830: acyl carrier protein [K02078]
